MapMan bin: Cellular respiration > oxidative phosphorylation > cytochrome c oxidase complex > accessory assembly components
Species: Eragrostis curvula
Database: MapMan bin assignment (PLAZA 5.0)
Identifier: 2.4.5.2
Parent bin: Cellular respiration > oxidative phosphorylation > cytochrome c oxidase complex
Child terms with annotated genes: Cellular respiration > oxidative phosphorylation > cytochrome c oxidase complex > accessory assembly components > component COX11 (2); Cellular respiration > oxidative phosphorylation > cytochrome c oxidase complex > accessory assembly components > component COX14 (2); Cellular respiration > oxidative phosphorylation > cytochrome c oxidase complex > accessory assembly components > component COX15 (1); Cellular respiration > oxidative phosphorylation > cytochrome c oxidase complex > accessory assembly components > component COX16 (1); Cellular respiration > oxidative phosphorylation > cytochrome c oxidase complex > accessory assembly components > component COX17 (2); Cellular respiration > oxidative phosphorylation > cytochrome c oxidase complex > accessory assembly components > membrane insertase component COX18/Oxa1 (2); Cellular respiration > oxidative phosphorylation > cytochrome c oxidase complex > accessory assembly components > component COX19 (1); Cellular respiration > oxidative phosphorylation > cytochrome c oxidase complex > accessory assembly components > component SURF1 (1); Cellular respiration > oxidative phosphorylation > cytochrome c oxidase complex > accessory assembly components > metallochaperone component HCC/SCO1 (3)

Cellular respiration > oxidative phosphorylation > cytochrome c oxidase complex > accessory assembly components > component COX11 (2):
EJB05_04845, EJB05_04857

Cellular respiration > oxidative phosphorylation > cytochrome c oxidase complex > accessory assembly components > component COX14 (2):
EJB05_03777, EJB05_51516

Cellular respiration > oxidative phosphorylation > cytochrome c oxidase complex > accessory assembly components > component COX15 (1):
EJB05_48536

Cellular respiration > oxidative phosphorylation > cytochrome c oxidase complex > accessory assembly components > component COX16 (1):
EJB05_07059

Cellular respiration > oxidative phosphorylation > cytochrome c oxidase complex > accessory assembly components > component COX17 (2):
EJB05_19417, EJB05_43027

Cellular respiration > oxidative phosphorylation > cytochrome c oxidase complex > accessory assembly components > membrane insertase component COX18/Oxa1 (2):
EJB05_08269, EJB05_23695

Cellular respiration > oxidative phosphorylation > cytochrome c oxidase complex > accessory assembly components > component COX19 (1):
EJB05_54012

Cellular respiration > oxidative phosphorylation > cytochrome c oxidase complex > accessory assembly components > component SURF1 (1):
EJB05_07660

Cellular respiration > oxidative phosphorylation > cytochrome c oxidase complex > accessory assembly components > metallochaperone component HCC/SCO1 (3):
EJB05_42811, EJB05_54815, EJB05_24420
